Organism: Agrilutibacter terrestris. Proteins placed by automatic annotation (unreviewed entries).

Sub-pathway: phenylpyruvate from prephenate
Step 1 of 1: prephenate dehydratase (EC 4.2.1.51); chorismate mutase (EC 5.4.99.5). Genes: pheA (H8B22_14300, A0A7H0FX49)
  prephenate + H(+) = 3-phenylpyruvate + CO2 + H2O [RHEA:21648]
  chorismate = prephenate [RHEA:13897]

Pathway: L-phenylalanine biosynthesis (amino-acid biosynthesis) in Agrilutibacter terrestris.
